One subsystem of AGORA2 Bacteroides propionicifaciens DSM 19291 JCM 14649, a genome-scale metabolic model of Bacteroides propionicifaciens DSM 19291 JCM 14649, version 2.01: 133 reactions and 85 genes.

1. Demand for ATP, Cytosolic
   ATP + H2O → ADP + H+ + phosphate  (cytosol)
   MetaNetX MNXR892

2. DNA replication
   → DNA replication  (cytosol)
   Genes: JCM14649_RS09150 and JCM14649_RS09745 and JCM14649_RS09770 and JCM14649_RS03955 and unknown genes and JCM14649_RS11175 and JCM14649_RS04905 and unknown genes and JCM14649_RS05960 and unknown gene and JCM14649_RS03155 and unknown genes and JCM14649_RS05465 and JCM14649_RS08325 and JCM14649_RS08920 and JCM14649_RS05085 and JCM14649_RS02650 and unknown genes

3. Protein biosynthesis
   → Protein biosynthesis  (cytosol)
   Genes: JCM14649_RS01120 and JCM14649_RS06400 and JCM14649_RS05720 and JCM14649_RS01155 and unknown gene and JCM14649_RS00760 and (JCM14649_RS05965 or JCM14649_RS05975) and JCM14649_RS02430 and JCM14649_RS06205 and JCM14649_RS06130 and JCM14649_RS06185 and JCM14649_RS10765 and unknown genes and JCM14649_RS06105 and JCM14649_RS05715 and JCM14649_RS07750 and JCM14649_RS00655 and unknown gene and JCM14649_RS06145 and unknown gene and JCM14649_RS02435 and unknown gene and JCM14649_RS06200 and JCM14649_RS06245 and JCM14649_RS02425 and JCM14649_RS01870 and unknown gene and JCM14649_RS06265 and JCM14649_RS08965 and JCM14649_RS09895 and JCM14649_RS06120 and JCM14649_RS09435 and JCM14649_RS06250 and JCM14649_RS13135 and JCM14649_RS06125 and JCM14649_RS03745 and unknown gene and JCM14649_RS03975 and JCM14649_RS07745 and JCM14649_RS06220 and JCM14649_RS06210 and JCM14649_RS05730 and JCM14649_RS06150 and JCM14649_RS06180 and JCM14649_RS06215 and JCM14649_RS07275 and unknown gene and JCM14649_RS09425 and JCM14649_RS05230 and JCM14649_RS03140 and JCM14649_RS06190 and JCM14649_RS06110 and JCM14649_RS06135 and JCM14649_RS11060 and JCM14649_RS03040 and JCM14649_RS02795 and JCM14649_RS08620 and JCM14649_RS09295 and JCM14649_RS06170 and JCM14649_RS09835 and JCM14649_RS06195 and unknown gene and JCM14649_RS05050 and JCM14649_RS09830 and JCM14649_RS09825 and JCM14649_RS06255 and unknown gene and JCM14649_RS06175 and unknown gene and JCM14649_RS07460 and JCM14649_RS06165 and JCM14649_RS06160 and JCM14649_RS09430 and JCM14649_RS02800 and JCM14649_RS02700 and unknown gene

4. RNA transcription
   → RNA transcription  (cytosol)
   Genes: JCM14649_RS01165 and unknown gene and JCM14649_RS05505 and JCM14649_RS01110 and unknown gene and JCM14649_RS09750 and unknown gene and JCM14649_RS09815 and unknown gene and JCM14649_RS05895 and unknown genes and JCM14649_RS06260

Boundary reactions, cytosol, leaves the system: 4-Hydroxy-benzyl alcohol; 5-deoxyribose.

Boundary reactions, extracellular space, both ways: meso-2,6-Diaminoheptanedioate; 4-Aminobenzoate; 4-hydroxybenzoate; Acetate; Adenine; Adenosine; Adenosylcobalamin; L-alanine; D-Arabinose; L-arabinose; Arabinotriose; L-arginine; Arsenobetaine; L-asparagine; L-aspartate; Brivudine; Biotin; (E)-5-(2-Bromovinyl)Uracil; calcium(2+); Cob(I)alamin; Cob(II)alamin; Cadmium; cellobiose; Choline; cholesterol; Citrate; Chloride; Carbon dioxide; Co2+; chromate; crotonobetaine; Cu2+; L-cysteine; Cytidine; 2-deoxyadenosine; Deoxycytidine; Dextran 40, 1,6-alpha-D-Glucan; Gemcitabine; 2,2-Difluorodeoxyuridine; Deoxyguanosine; Deoxyinosine; Deoxyuridine; Fe2+; Fe3+; Folate; Formate; D-Fructose; Fumarate; D-Galactose; galactitol; gamma-butyrobetaine; glycolaldehyde; D-glucose; L-glutamine; L-glutamate; Glycine; glycine betaine; Glycerol; Guanosine; Oxidized glutathione; Guanine; proton; Hydrogen; Water; Hg2+; L-histidine; Hypoxanthine; L-isoleucine; Inosine; Isobutyrate, 2-Methylpropanoate; Isocaproate; Isovalerate, 3-Methylbutanoate; potassium; D-lactate; L-lactate; Lactulose; L-leucine; L-lysine; Maltose; L-methionine; magnesium; Mn2+; Menaquinone 7; Menaquinone 8; Sodium; Nicotinate; Nicotinamide; Ammonium; Nitrate; O2; octadecanoate (n-C18:0); Ornithine; Orotate; Lead; L-phenylalanine; Protoheme; hydrogenphosphate; (R)-Pantothenate; Propionate; L-proline; Putrescine; Pyridoxamine; Pyridoxal; Pyridoxal 5-phosphate; Pyridoxine; Pyruvate; R406; R788 (Fostamatinib); Riboflavin; L-serine; Siroheme; sulfate; Spermidine; Sorivudine; Succinate; Thiamin; L-threonine; Thymidine; L-tryptophan; tetradecanoate (n-C14:0); L-tyrosine; uracil; Uridine; L-valine; Xanthine; Zinc.

Boundary reactions, cytosol, both ways: Produced biomass.

Subsystem: Exchange/demand reaction